A KEGG organism pathway
Organism: Desulfosporosinus orientis (Prokaryotes > Bacteria > Clostridia > Desulfosporosinus)
Projected from a reference pathway through KEGG orthologs, so not all of it need apply to this organism.

Interactions and regulation (reference wiring, genes placed by orthology)
  Key: -> activation, -| inhibition, => induced expression, =| repressed expression, --- binding, -+- dissociation, ..> indirect effect, -/- lost interaction, ... state change.
  Orthophosphate is linked to Desor_4803 [phoR] (relation type not given)
  Desor_4803 [phoR] -> Desor_3230 [phoB1] group (Desor_3230 [phoB1], Desor_4538 [phoB1], Desor_4804 [phoB1], Desor_4545 [phoB1], Desor_3868 [phoB1]) (phosphorylation)
  Desor_3230 [phoB1] group => Desor_0494 [ALP]
  Desor_4248 [cssR] => Desor_5566 [degP]/Desor_0781 [degP]
  Desor_3266 [degS] -> Desor_3265 [degU] (phosphorylation)
  Potassium cation -> Desor_0406 [kdpD]
  Desor_0406 [kdpD] -> Desor_0407 [kdpE] (phosphorylation)
  Oxygen is linked to Desor_4668 [resE] (relation type not given)
  Desor_4668 [resE] -> Desor_4669 [resD] group (Desor_4669 [resD], Desor_1838 [resD], Desor_0435 [resD], Desor_2326 [resD]) (phosphorylation)
  Desor_2572 [ydfH] -> Desor_2573 [ydfI] (phosphorylation)
  Acetoacetate is linked to Desor_3808 [atoS]/Desor_4755 [atoS] (relation type not given)
  Desor_3808 [atoS]/Desor_4755 [atoS] -> Desor_4754 [atoC] group (Desor_4754 [atoC], Desor_3809 [atoC], Desor_2077 [atoC], Desor_0568 [atoC]) (phosphorylation)
  Desor_4754 [atoC] group => Desor_2352 [atoD]; Desor_2353 [atoA]; Desor_2994 [ACAT] group (Desor_2994 [ACAT], Desor_1182 [ACAT], Desor_1208 [ACAT], Desor_0836 [ACAT], Desor_0845 [ACAT], Desor_0857 [ACAT], Desor_1225 [ACAT], Desor_2528 [ACAT], Desor_2533 [ACAT], Desor_2981 [ACAT], Desor_2962 [ACAT], Desor_2975 [ACAT], Desor_2976 [ACAT], Desor_3047 [ACAT], Desor_2355 [ACAT], Desor_2568 [ACAT], Desor_4105 [ACAT], Desor_3913 [ACAT], Desor_3065 [ACAT])
  Zinc cation/Lead is linked to Desor_0569 [zraS] (relation type not given)
  Bacitracin is linked to the complex of Desor_2390 [braE] + Desor_2389 [braD] (relation type not given)
  Desor_5473 [rpoN] => Desor_0988 [pilA]
  the complex of Desor_0388 [cheA]/Desor_4895 [cheA] + Desor_1232 [mcp] group (Desor_1232 [mcp], Desor_1565 [mcp], Desor_2057 [mcp], Desor_1712 [mcp], Desor_1477 [mcp], Desor_1508 [mcp], Desor_4522 [mcp], Desor_4811 [mcp], Desor_5084 [mcp], Desor_4001 [mcp], Desor_4009 [mcp], Desor_4295 [mcp], Desor_3234 [mcp], Desor_5600 [mcp], Desor_3944 [mcp], Desor_0417 [mcp], Desor_0701 [mcp], Desor_0744 [mcp], Desor_0577 [mcp], Desor_0623 [mcp], Desor_0646 [mcp], Desor_0648 [mcp], Desor_0649 [mcp]) + Desor_4894 [cheW] -> Desor_1031 [cheY]/Desor_4881 [cheY]; Desor_4893 [cheB]; Desor_5077 [cheV] (phosphorylation)
  Desor_4893 [cheB] -| Desor_1232 [mcp] group (demethylation)
  Desor_0389 [cheR]/Desor_4922 [cheR] -> Desor_1232 [mcp] group (methylation)
  Desor_4980 [vanSB]/Desor_3888 [vanSC] -> Desor_3889 [vanRC] (phosphorylation)
  Desor_3889 [vanRC] => Desor_2164 [vanW]
  Desor_4070 [arlS] -> Desor_4069 [arlR] (phosphorylation)
  Desor_2286 [nisR] => Desor_5152 [nisP]; Desor_2286 [nisR]
  Desor_4665 [kinA] -> Desor_1346 [spo0F]/Desor_4014 [spo0F]/Desor_5545 [spo0F] (phosphorylation)
  Desor_2860 [kinC]/Desor_0308 [kinC]/Desor_3818 [kinC] -> Desor_1052 [spo0A]/Desor_3378 [spo0A]; Desor_1346 [spo0F]/Desor_4014 [spo0F]/Desor_5545 [spo0F] (phosphorylation)
  Desor_0390 [kinE] group (Desor_0390 [kinE], Desor_3663 [kinE], Desor_3716 [kinE], Desor_3910 [kinE]) -> Desor_1346 [spo0F]/Desor_4014 [spo0F]/Desor_5545 [spo0F]; Desor_1052 [spo0A]/Desor_3378 [spo0A] (phosphorylation)
  Succinate/Fumarate is linked to Desor_1682 [dctS] (relation type not given)
  Desor_1682 [dctS] -> Desor_1683 [dctR]/Desor_5432 [dctR] (phosphorylation)
  Desor_1685 [dctP] -> Desor_1682 [dctS]
  Desor_0465 [lytS] -> Desor_0466 [lytT] (phosphorylation)
  Desor_4554 [yesM]/Desor_5444 [yesM] -> Desor_2804 [yesN] group (Desor_2804 [yesN], Desor_4553 [yesN], Desor_1645 [yesN], Desor_5404 [yesN], Desor_5443 [yesN], Desor_0419 [yesN]) (phosphorylation)
  Desor_4917 [flgM] -| Desor_4868 [fliA]
  Desor_2390 [braE] -> Desor_2386 [braS]
  Desor_2386 [braS] -> Desor_2385 [braR] (phosphorylation)
  Desor_2385 [braR] => Desor_2389 [braD]; Desor_2390 [braE]

Genes
  Desor_4803: PAS domain S-box [K07636; EC 2.7.13.3]
  Desor_3230: response regulator with CheY-like receiver domain and winged-helix DNA-binding domain [K07658]
  Desor_4538: response regulator with CheY-like receiver domain and winged-helix DNA-binding domain [K07658]
  Desor_4804: response regulator with CheY-like receiver domain and winged-helix DNA-binding domain [K07658]
  Desor_4545: response regulator with CheY-like receiver domain and winged-helix DNA-binding domain [K07658]
  Desor_3868: response regulator with CheY-like receiver domain and winged-helix DNA-binding domain [K07658]
  Desor_0494: Alkaline phosphatase [K01077; EC 3.1.3.1]
  Desor_3229: phosphate binding protein [K02040]
  Desor_2131: phosphate binding protein [K02040]
  Desor_4248: response regulator with CheY-like receiver domain and winged-helix DNA-binding domain [K07770]
  Desor_5566: trypsin-like serine protease with C-terminal PDZ domain [K04771; EC 3.4.21.107]
  Desor_0781: trypsin-like serine protease with C-terminal PDZ domain [K04771; EC 3.4.21.107]
  Desor_2661: response regulator with CheY-like receiver domain and winged-helix DNA-binding domain [K07771]
  Desor_3700: flagellin/flagellar hook associated protein [K02406]
  Desor_4910: flagellin/flagellar hook associated protein [K02406]
  Desor_4237: flagellin/flagellar hook associated protein [K02406]
  Desor_4868: RNA polymerase sigma factor, FliA/WhiG family [K02405]
  Desor_4918: flagellar motor component [K02556]
  Desor_0406: osmosensitive K+ channel histidine kinase [K07646; EC 2.7.13.3]
  Desor_0407: response regulator with CheY-like receiver domain and winged-helix DNA-binding domain [K07667]
  Desor_3023: hypothetical protein [K07793]
  Desor_4461: hypothetical protein [K07793]
  Desor_4462: Tripartite tricarboxylate transporter TctB family [K07794]
  Desor_3022: hypothetical protein [K07794]
  Desor_4463: hypothetical protein [K07795]
  Desor_3021: hypothetical protein [K07795]
  Desor_4668: signal transduction histidine kinase [K07651; EC 2.7.13.3]
  Desor_4669: response regulator with CheY-like receiver domain and winged-helix DNA-binding domain [K07775]
  Desor_1838: response regulator with CheY-like receiver domain and winged-helix DNA-binding domain [K07775]
  Desor_0435: response regulator with CheY-like receiver domain and winged-helix DNA-binding domain [K07775]
  Desor_2326: response regulator with CheY-like receiver domain and winged-helix DNA-binding domain [K07775]
  Desor_0002: chromosomal replication initiator protein DnaA [K02313]
  Desor_3358: ATPase involved in DNA replication initiation [K02313]
  Desor_2390: ABC-type antimicrobial peptide transport system, permease component [K19084]
  Desor_2389: ABC-type antimicrobial peptide transport system, ATPase component [K19083]
  Desor_2386: signal transduction histidine kinase [K19081; EC 2.7.13.3]
  Desor_2385: response regulator with CheY-like receiver domain and winged-helix DNA-binding domain [K19082]
  Desor_4980: signal transduction histidine kinase [K18345; EC 2.7.13.3]
  Desor_3888: histidine kinase [K18350; EC 2.7.13.3]
  Desor_3889: response regulator with CheY-like receiver domain and winged-helix DNA-binding domain [K18349]
  Desor_2164: putative vancomycin resistance protein [K18346]
  Desor_4070: histidine kinase,HAMP domain-containing protein,histidine kinase [K18940; EC 2.7.13.3]
  Desor_4069: response regulator with CheY-like receiver domain and winged-helix DNA-binding domain [K18941]
  Desor_2286: response regulator with CheY-like receiver domain and winged-helix DNA-binding domain [K20488]
  Desor_5152: subtilisin-like serine protease [K20486; EC 3.4.21.-]
  Desor_4665: PAS domain S-box [K02491; EC 2.7.13.3]
  Desor_2860: PAS domain S-box [K07698; EC 2.7.13.3]
  Desor_0308: signal transduction histidine kinase [K07698; EC 2.7.13.3]
  Desor_3818: PAS domain S-box [K07698; EC 2.7.13.3]
  Desor_0390: PAS domain S-box [K13533; EC 2.7.13.3]
  Desor_3663: PAS domain S-box [K13533; EC 2.7.13.3]
  Desor_3716: PAS domain S-box [K13533; EC 2.7.13.3]
  Desor_3910: PAS domain S-box [K13533; EC 2.7.13.3]
  Desor_1346: response regulator with CheY-like receiver, AAA-type ATPase, and DNA-binding domains [K02490]
  Desor_4014: response regulator with CheY-like receiver, AAA-type ATPase, and DNA-binding domains [K02490]
  Desor_5545: response regulator with CheY-like receiver, AAA-type ATPase, and DNA-binding domains [K02490]
  Desor_1052: sporulation transcription factor Spo0A [K07699]
  Desor_3378: sporulation transcription factor Spo0A [K07699]
  Desor_5268: (citrate (pro-3S)-lyase) ligase [K01910; EC 6.2.1.22]
  Desor_4467: (citrate (pro-3S)-lyase) ligase [K01910; EC 6.2.1.22]
  Desor_5271: citrate lyase acyl carrier protein [K01646]
  Desor_4466: citrate lyase acyl carrier protein [K01646]
  Desor_0194: citrate lyase beta subunit [K01644; EC 4.1.3.34]
  Desor_2692: citrate lyase beta subunit [K01644; EC 4.1.3.34]
  Desor_5270: citrate lyase beta subunit [K01644; EC 4.1.3.34]
  Desor_4465: citrate lyase, beta subunit [K01644; EC 4.1.3.34]
  Desor_5269: citrate lyase, alpha subunit [K01643; EC 2.8.3.10]
  Desor_4464: citrate lyase, alpha subunit [K01643; EC 2.8.3.10]
  Desor_5267: holo-ACP synthase CitX [K05964; EC 2.7.7.61]
  Desor_4455: holo-ACP synthase CitX [K05964; EC 2.7.7.61]
  Desor_5266: triphosphoribosyl-dephospho-CoA synthase CitG [K05966; EC 2.4.2.52]
  Desor_4454: triphosphoribosyl-dephospho-CoA synthase CitG [K05966; EC 2.4.2.52]
  Desor_1682: signal transduction histidine kinase regulating citrate/malate metabolism [K11691; EC 2.7.13.3]
  Desor_1683: response regulator of citrate/malate metabolism [K11692]
  Desor_5432: response regulator of citrate/malate metabolism [K11692]
  Desor_0195: malic enzyme [K00027; EC 1.1.1.38]
  Desor_2693: malic enzyme [K00027; EC 1.1.1.38]
  Desor_0465: putative regulator of cell autolysis [K07704; EC 2.7.13.3]
  Desor_0466: response regulator of the LytR/AlgR family [K07705]
  Desor_4006: protein possibly involved in post-translational modification of quorum-sensing peptides [K07813]
  Desor_4005: hypothetical protein [K07800]
  Desor_4239: carbon storage regulator (could also regulate swarming and quorum sensing) [K03563]
  Desor_4911: carbon storage regulator CsrA [K03563]
  Desor_0156: signal transduction histidine kinase [K07680; EC 2.7.13.3]
  Desor_5146: signal transduction histidine kinase [K07680; EC 2.7.13.3]
  Desor_3266: histidine kinase [K07777; EC 2.7.13.3]
  Desor_3265: response regulator containing a CheY-like receiver domain and an HTH DNA-binding domain [K07692]
  Desor_2572: signal transduction histidine kinase [K11623; EC 2.7.13.3]
  Desor_2573: response regulator containing a CheY-like receiver domain and an HTH DNA-binding domain [K11624]
  Desor_0311: nitrogen regulatory protein PII [K04751]
  Desor_5355: nitrogen regulatory protein PII [K04751]
  Desor_5076: nitrogen regulatory protein PII [K04751]
  Desor_1681: glutamine synthetase [K01915; EC 6.3.1.2]
  Desor_0883: glutamine synthetase, type I [K01915; EC 6.3.1.2]
  Desor_0569: signal transduction histidine kinase [K07709; EC 2.7.13.3]
  Desor_3808: signal transduction histidine kinase, nitrogen specific [K07710; EC 2.7.13.3]
  Desor_4755: PAS domain S-box [K07710; EC 2.7.13.3]
  Desor_4754: response regulator with CheY-like receiver, AAA-type ATPase, and DNA-binding domains [K07714]
  Desor_3809: response regulator with CheY-like receiver, AAA-type ATPase, and DNA-binding domains [K07714]
  Desor_2077: response regulator with CheY-like receiver, AAA-type ATPase, and DNA-binding domains [K07714]
  Desor_0568: response regulator with CheY-like receiver, AAA-type ATPase, and DNA-binding domains [K07714]
  Desor_2352: 3-oxoacid CoA-transferase, A subunit [K01034; EC 2.8.3.8, 2.8.3.9]
  Desor_2353: 3-oxoacid CoA-transferase, B subunit [K01035; EC 2.8.3.8, 2.8.3.9]
  Desor_2994: acetyl-CoA acetyltransferase [K00626; EC 2.3.1.9]
  Desor_1182: acetyl-CoA acetyltransferase [K00626; EC 2.3.1.9]
  Desor_1208: acetyl-CoA acetyltransferase [K00626; EC 2.3.1.9]
  Desor_0836: acetyl-CoA acetyltransferase [K00626; EC 2.3.1.9]
  Desor_0845: acetyl-CoA acetyltransferase [K00626; EC 2.3.1.9]
  Desor_0857: acetyl-CoA acetyltransferase [K00626; EC 2.3.1.9]
  Desor_1225: acetyl-CoA acetyltransferase [K00626; EC 2.3.1.9]
  Desor_2528: acetyl-CoA acetyltransferase [K00626; EC 2.3.1.9]
  Desor_2533: acetyl-CoA acetyltransferase [K00626; EC 2.3.1.9]
  Desor_2981: acetyl-CoA acetyltransferase [K00626; EC 2.3.1.9]
  Desor_2962: acetyl-CoA acetyltransferase [K00626; EC 2.3.1.9]
  Desor_2975: acetyl-CoA acetyltransferase [K00626; EC 2.3.1.9]
  Desor_2976: acetyl-CoA acetyltransferase [K00626; EC 2.3.1.9]
  Desor_3047: acetyl-CoA acetyltransferase [K00626; EC 2.3.1.9]
  Desor_2355: acetyl-CoA acetyltransferase [K00626; EC 2.3.1.9]
  Desor_2568: acetyl-CoA acetyltransferase [K00626; EC 2.3.1.9]
  Desor_4105: acetyl-CoA acetyltransferase [K00626; EC 2.3.1.9]
  Desor_3913: acetyl-CoA acetyltransferase [K00626; EC 2.3.1.9]
  Desor_3065: acetyl-CoA acetyltransferase [K00626; EC 2.3.1.9]
  Desor_5473: RNA polymerase sigma-54 factor [K03092]
  Desor_0988: prepilin-type N-terminal cleavage/methylation domain-containing protein [K02650]
  Desor_0304: hydrogenase (NiFe) small subunit HydA [K06282; EC 1.12.99.6]
  Desor_0912: hydrogenase (NiFe) small subunit HydA [K06282; EC 1.12.99.6]
  Desor_4120: hydrogenase (NiFe) small subunit HydA [K06282; EC 1.12.99.6]
  Desor_0303: Ni,Fe-hydrogenase I large subunit [K06281; EC 1.12.99.6]
  Desor_4119: Ni,Fe-hydrogenase I large subunit [K06281; EC 1.12.99.6]
  Desor_0910: Ni/Fe-hydrogenase, b-type cytochrome subunit [K03620]
  Desor_4118: Ni/Fe-hydrogenase, b-type cytochrome subunit [K03620]
  Desor_0302: thiosulfate reductase cytochrome B subunit (membrane anchoring protein) [K03620]
  Desor_0389: methylase of chemotaxis methyl-accepting protein [K00575; EC 2.1.1.80]
  Desor_4922: methylase of chemotaxis methyl-accepting protein [K00575; EC 2.1.1.80]
  Desor_1232: methyl-accepting chemotaxis protein [K03406]
  Desor_1565: response regulator of citrate/malate metabolism [K03406]
  Desor_2057: methyl-accepting chemotaxis protein [K03406]
  Desor_1712: methyl-accepting chemotaxis protein [K03406]
  Desor_1477: methyl-accepting chemotaxis protein [K03406]
  Desor_1508: methyl-accepting chemotaxis protein [K03406]
  Desor_4522: response regulator of citrate/malate metabolism [K03406]
  Desor_4811: methyl-accepting chemotaxis protein [K03406]
  Desor_5084: methyl-accepting chemotaxis protein [K03406]
  Desor_4001: methyl-accepting chemotaxis protein [K03406]
  Desor_4009: methyl-accepting chemotaxis protein [K03406]
  Desor_4295: methyl-accepting chemotaxis protein [K03406]
  Desor_3234: methyl-accepting chemotaxis protein [K03406]
  Desor_5600: methyl-accepting chemotaxis protein [K03406]
  Desor_3944: methyl-accepting chemotaxis protein [K03406]
  Desor_0417: ABC-type proline/glycine betaine transport system, periplasmic component [K03406]
  Desor_0701: methyl-accepting chemotaxis protein [K03406]
  Desor_0744: methyl-accepting chemotaxis protein [K03406]
  Desor_0577: methyl-accepting chemotaxis protein [K03406]
  Desor_0623: methyl-accepting chemotaxis protein [K03406]
  Desor_0646: methyl-accepting chemotaxis protein [K03406]
  Desor_0648: methyl-accepting chemotaxis protein [K03406]
  Desor_0649: methyl-accepting chemotaxis protein [K03406]
  Desor_4894: chemotaxis signal transduction protein [K03408]
  Desor_0388: signal transduction histidine kinase [K03407; EC 2.7.13.3]
  Desor_4895: chemotaxis protein histidine kinase-like protein [K03407; EC 2.7.13.3]
  Desor_1031: response regulator with CheY-like receiver, AAA-type ATPase, and DNA-binding domains [K03413]
  Desor_4881: response regulator with CheY-like receiver, AAA-type ATPase, and DNA-binding domains [K03413]
  Desor_4893: chemotaxis response regulator containing a CheY-like receiver domain and a methylesterase domain [K03412; EC 3.1.1.61, 3.5.1.44]
  Desor_5077: chemotaxis signal transduction protein [K03415]
  Desor_1685: tripartite ATP-independent periplasmic transporter solute receptor, DctP family [K11688]
  Desor_1686: TRAP-type C4-dicarboxylate transport system, small permease component [K11689]
  Desor_4284: TRAP-type C4-dicarboxylate transport system, small permease component [K11689]
  Desor_1687: TRAP transporter, DctM subunit [K11690]
  Desor_1249: cAMP-binding protein [K10914]
  Desor_3838: cAMP-binding protein [K10914]
  Desor_0101: cAMP-binding protein [K10914]
  Desor_4967: cAMP-binding protein [K10914]
  Desor_4554: putative signal transduction protein with a C-terminal ATPase domain [K07718; EC 2.7.13.3]
  Desor_5444: putative signal transduction protein with a C-terminal ATPase domain [K07718; EC 2.7.13.3]
  Desor_2804: response regulator containing CheY-like receiver domain and AraC-type DNA-binding domain [K07720]
  Desor_4553: response regulator containing CheY-like receiver domain and AraC-type DNA-binding domain [K07720]
  Desor_1645: putative sensor domain protein [K07720]
  Desor_5404: response regulator containing CheY-like receiver domain and AraC-type DNA-binding domain [K07720]
  Desor_5443: response regulator containing CheY-like receiver domain and AraC-type DNA-binding domain [K07720]
  Desor_0419: putative sensor domain protein [K07720]
  Desor_1991: cytochrome bd-type quinol oxidase, subunit 1 [K00425; EC 7.1.1.7]
  Desor_1992: cytochrome d oxidase cyd, subunit II [K00426; EC 7.1.1.7]
  Desor_5528: UDP-N-acetylglucosamine 2-epimerase [K01791; EC 5.1.3.14]
  Desor_4917: flagellar biosynthesis anti-sigma factor FlgM [K02398]

Name of this pathway: Two-component system - Desulfosporosinus orientis
KEGG pathway dor02020
Class: Environmental Information Processing > Signal transduction
